# Protein modification > lipidation > glycophosphatidylinositol (GPI) anchor addition

Organism: Zea mays
Source: MapMan bin assignment (MapMan store resource 537)

Protein modification > lipidation > glycophosphatidylinositol (GPI) anchor addition > GPI pre-assembly (20):
- LOC100279447 (uncharacterized LOC100279447)
- Zm00001d042163
- LOC100278194 (uncharacterized LOC100278194)
- LOC103647350 (phosphatidylinositol N-acetylglucosaminyltransferase subunit P-like)
- LOC103651634 (GPI mannosyltransferase 2)
- LOC100283695 (uncharacterized LOC100283695)
- LOC103649516 (GPI mannosyltransferase 2)
- LOC100280817 (uncharacterized LOC100280817)
- LOC100193858 (PNT1)
- LOC103627347 (GPI ethanolamine phosphate transferase 1)
- LOC100275459 (uncharacterized LOC100275459)
- LOC100192477 (uncharacterized LOC100192477)
- LOC103626518 (GPI mannosyltransferase 3-like)
- LOC100383334 (UDP-Glycosyltransferase superfamily protein)
- LOC100381427 (N-acetylglucosaminylphosphatidylinositol de-N-acetylase family protein)
- LOC100192727 (Phosphatidylinositol-glycan biosynthesis class F protein)
- LOC103633205 (phosphatidylinositol N-acetylglucosaminyltransferase subunit A)
- Zm00001d042160
- LOC100273079 (phosphatidylinositolglycan synthase family protein)
- LOC103649951 (GPI ethanolamine phosphate transferase 3)

Protein modification > lipidation > glycophosphatidylinositol (GPI) anchor addition > GPI transamidase complex (7):
- LOC103629437 (GPI transamidase component PIG-T)
- Zm00001d051025
- LOC100273218 (uncharacterized LOC100273218)
- LOC100275097 (uncharacterized LOC100275097)
- LOC100282184 (GPI transamidase subunit PIG-U family protein)
- LOC100383527 (GPI transamidase component PIG-S-related)
- LOC100382465 (uncharacterized LOC100382465)

Protein modification > lipidation > glycophosphatidylinositol (GPI) anchor addition > GPI remodeling (1):
- LOC103639027 (uncharacterized protein C630.12)

Identifier: 18.3.4
Parent bin: Protein modification > lipidation
Child terms with annotated genes: Protein modification > lipidation > glycophosphatidylinositol (GPI) anchor addition > GPI pre-assembly (20); Protein modification > lipidation > glycophosphatidylinositol (GPI) anchor addition > GPI transamidase complex (7); Protein modification > lipidation > glycophosphatidylinositol (GPI) anchor addition > GPI remodeling (1)
